Prostaglandin biosynthesis in Saimiri boliviensis boliviensis

Class: Lipid metabolism. Proteins placed by automatic annotation (unreviewed entries).

Member: prostaglandin-E synthase (EC 5.3.99.3). Genes: ENSSBOG00000011914.1 (A0A2K6S587)
  prostaglandin H2 = prostaglandin E2 [RHEA:12893]
Member: prostaglandin-E synthase (EC 5.3.99.3). Genes: ENSSBOG00000012374.1 (A0A2K6S4Q6), ENSSBOG00000035821.1 (A0A2K6V619)
  prostaglandin H2 = prostaglandin E2 [RHEA:12893]
  prostaglandin H2 = (12S)-hydroxy-(5Z,8E,10E)-heptadecatrienoate + malonaldehyde [RHEA:48644]
Member: prostaglandin-endoperoxide synthase (EC 1.14.99.1). Genes: ENSSBOG00000022314.1 (A0A2K6SUK6)
  (5Z,8Z,11Z,14Z)-eicosatetraenoate + AH2 + 2 O2 = prostaglandin H2 + A + H2O [RHEA:23728]
  (9Z,12Z)-octadecadienoate + AH2 + O2 = (9R)-hydroxy-(10E,12Z)-octadecadienoate + A + H2O [RHEA:75447]
  (9Z,12Z)-octadecadienoate + AH2 + O2 = (9S)-hydroxy-(10E,12Z)-octadecadienoate + A + H2O [RHEA:75459]
  (9Z,12Z)-octadecadienoate + AH2 + O2 = (13S)-hydroxy-(9Z,11E)-octadecadienoate + A + H2O [RHEA:75451]
  (9Z,12Z)-octadecadienoate + AH2 + O2 = (13R)-hydroxy-(9Z,11E)-octadecadienoate + A + H2O [RHEA:75455]
  prostaglandin G2 + AH2 = prostaglandin H2 + A + H2O [RHEA:42600]
  (5Z,8Z,11Z,14Z)-eicosatetraenoate + 2 O2 = prostaglandin G2 [RHEA:42596]
Member: prostaglandin-endoperoxide synthase (EC 1.14.99.1). Genes: ENSSBOG00000022314.1 (A0A2K6SUI6)
  (9Z,12Z)-octadecadienoate + AH2 + O2 = (9R)-hydroxy-(10E,12Z)-octadecadienoate + A + H2O [RHEA:75447]
  (5Z,8Z,11Z,14Z)-eicosatetraenoate + AH2 + 2 O2 = prostaglandin H2 + A + H2O [RHEA:23728]
  (9Z,12Z)-octadecadienoate + AH2 + O2 = (9S)-hydroxy-(10E,12Z)-octadecadienoate + A + H2O [RHEA:75459]
  (9Z,12Z)-octadecadienoate + AH2 + O2 = (13S)-hydroxy-(9Z,11E)-octadecadienoate + A + H2O [RHEA:75451]
  (9Z,12Z)-octadecadienoate + AH2 + O2 = (13R)-hydroxy-(9Z,11E)-octadecadienoate + A + H2O [RHEA:75455]
  (5Z,8Z,11Z,14Z)-eicosatetraenoate + 2 O2 = prostaglandin G2 [RHEA:42596]
  prostaglandin G2 + AH2 = prostaglandin H2 + A + H2O [RHEA:42600]
Member: prostaglandin-endoperoxide synthase (EC 1.14.99.1). Genes: PTGS2 (A0A2K6U605)
  (9Z,12Z)-octadecadienoate + AH2 + O2 = (9S)-hydroxy-(10E,12Z)-octadecadienoate + A + H2O [RHEA:75459]
  (9Z,12Z)-octadecadienoate + AH2 + O2 = (13S)-hydroxy-(9Z,11E)-octadecadienoate + A + H2O [RHEA:75451]
  (9Z,12Z)-octadecadienoate + AH2 + O2 = (13R)-hydroxy-(9Z,11E)-octadecadienoate + A + H2O [RHEA:75455]
  (9Z,12Z)-octadecadienoate + AH2 + O2 = (9R)-hydroxy-(10E,12Z)-octadecadienoate + A + H2O [RHEA:75447]
  (5Z,8Z,11Z,14Z)-eicosatetraenoate + AH2 + 2 O2 = prostaglandin H2 + A + H2O [RHEA:23728]
  prostaglandin G2 + AH2 = prostaglandin H2 + A + H2O [RHEA:42600]
  (5Z,8Z,11Z,14Z)-eicosatetraenoate + 2 O2 = prostaglandin G2 [RHEA:42596]
  (5Z,8Z,11Z,14Z,17Z)-eicosapentaenoate + AH2 + O2 = (11R)-hydroxy-(5Z,8Z,12E,14Z,17Z)-eicosapentaenoate + A + H2O [RHEA:50848]
  2-(5Z,8Z,11Z,14Z)-eicosatetraenoyl-sn-glycero-3-phosphoethanolamine + 2 O2 = 2-(prostaglandin G2)-sn-glycero-3-phosphoethanolamine [RHEA:54204]
  (8Z,11Z,14Z)-eicosatrienoate + 2 O2 = prostaglandin G1 [RHEA:50424]
  (4Z,7Z,10Z,13Z,16Z,19Z)-docosahexaenoate + AH2 + O2 = 17R-hydroxy-(4Z,7Z,10Z,13Z,15E,19Z)-docosahexaenoate + A + H2O [RHEA:48816]
  (5Z,8Z,11Z,14Z,17Z)-eicosapentaenoate + AH2 + O2 = (15R)-hydroxy-(5Z,8Z,11Z,13E,17Z)-eicosapentaenoate + A + H2O [RHEA:48840]
  prostaglandin G1 + AH2 = prostaglandin H1 + A + H2O [RHEA:50432]
  prostaglandin G3 + AH2 = prostaglandin H3 + A + H2O [RHEA:50448]
  2-(5Z,8Z,11Z,14Z)-eicosatetraenoyl-sn-glycero-3-phosphocholine + AH2 + O2 = 2-[(15S)-hydroxy-(5Z,8Z,11Z,13E)-eicosatetraenoyl]-sn-glycero-3-phosphocholine + A + H2O [RHEA:53684]
  (4Z,7Z,10Z,13Z,16Z,19Z)-docosahexaenoate + AH2 + O2 = 13-hydroxy-(4Z,7Z,10Z,14E,16Z,19Z)-docosahexaenoate + A + H2O [RHEA:48820]
  2-(5Z,8Z,11Z,14Z)-eicosatetraenoyl-sn-glycero-3-phosphocholine + AH2 + O2 = 2-[(11R)-hydroxy-(5Z,8Z,12E,14Z)-eicosatetraenoyl]-sn-glycero-3-phosphocholine + A + H2O [RHEA:53676]
  2-(5Z,8Z,11Z,14Z-eicosatetraenoyl)-glycerol + 2 O2 = 2-glyceryl-prostaglandin G2 [RHEA:45288]
  2-(5Z,8Z,11Z,14Z)-eicosatetraenoyl-sn-glycero-3-phosphocholine + AH2 + O2 = 2-[(15R)-hydroxy-(5Z,8Z,11Z,13E)-eicosatetraenoyl]-sn-glycero-3-phosphocholine + A + H2O [RHEA:53680]
  2-(prostaglandin G2)-sn-glycero-3-phosphoethanolamine + AH2 = 2-(prostaglandin H2)-sn-glycero-3-phosphoethanolamine + A + H2O [RHEA:54208]
  2-(prostaglandin G2)-sn-glycero-3-phosphocholine + AH2 = 2-(prostaglandin H2)-sn-glycero-3-phosphocholine + A + H2O [RHEA:54216]
  (15S)-hydroperoxy-(5Z,8Z,11Z,13E)-eicosatetraenoate + AH2 = (15S)-hydroxy-(5Z,8Z,11Z,13E)-eicosatetraenoate + A + H2O [RHEA:48856]
  (5Z,8Z,11Z,14Z,17Z)-eicosapentaenoate + AH2 + O2 = (18S)-hydroxy-(5Z,8Z,11Z,14Z,16E)-eicosapentaenoate + A + H2O [RHEA:50200]
  (5S)-hydroxy-(6E,8Z,11Z,14Z)-eicosatetraenoate + AH2 + O2 = (5S,15S)-dihydroxy-(6E,8Z,11Z,13E)-eicosatetraenoate + A + H2O [RHEA:48808]
  (9Z,12Z)-octadecadienoate + AH2 + O2 = 13-hydroxy-(9Z,11E)-octadecadienoate + A + H2O [RHEA:50860]
  (5S)-hydroxy-(6E,8Z,11Z,14Z)-eicosatetraenoate + AH2 + O2 = (5S,11R)-dihydroxy-(6E,8Z,12E,14Z)-eicosatetraenoate + A + H2O [RHEA:48804]
  (5Z,8Z,11Z,14Z,17Z)-eicosapentaenoate + AH2 + O2 = (15S)-hydroxy-(5Z,8Z,11Z,13E,17Z)-eicosapentaenoate + A + H2O [RHEA:50196]
  (5Z,8Z,11Z,14Z)-eicosatetraenoate + O2 = 11R-hydroperoxy-(5Z,8Z,12E,14Z)-eicosatetraenoate [RHEA:42280]
  (5Z,8Z,11Z,14Z,17Z)-eicosapentaenoate + AH2 + O2 = (18R)-hydroxy-(5Z,8Z,11Z,14Z,16E)-eicosapentaenoate + A + H2O [RHEA:48836]
  (7Z,10Z,13Z,16Z,19Z)-docosapentaenoate + AH2 + O2 = 13R-hydroxy-(7Z,10Z,14E,16Z,19Z)-docosapentaenoate + A + H2O [RHEA:48852]
  (5Z,8Z,11Z,14Z)-eicosatetraenoate + O2 = (15R)-hydroperoxy-(5Z,8Z,11Z,13E)-eicosatetraenoate [RHEA:42284]
  (5Z,8Z,11Z,14Z,17Z)-eicosapentaenoate + 2 O2 = prostaglandin G3 [RHEA:50444]
  2-glyceryl-prostaglandin G2 + AH2 = 2-glyceryl-prostaglandin H2 + A + H2O [RHEA:45292]
  (9Z,12Z)-octadecadienoate + AH2 + O2 = 9-hydroxy-(10E,12Z)-octadecadienoate + A + H2O [RHEA:50864]
  2-(5Z,8Z,11Z,14Z)-eicosatetraenoyl-sn-glycero-3-phosphocholine + 2 O2 = 2-(prostaglandin G2)-sn-glycero-3-phosphocholine [RHEA:54212]
  (5Z,8Z,11Z,14Z)-eicosatetraenoate + AH2 + O2 = (15R)-hydroxy-(5Z,8Z,11Z,13E)-eicosatetraenoate + A + H2O [RHEA:50856]
  (5S)-hydroxy-(6E,8Z,11Z,14Z)-eicosatetraenoate + AH2 + O2 = (5S,15R)-dihydroxy-(6E,8Z,11Z,13E)-eicosatetraenoate + A + H2O [RHEA:48812]
  (5Z,8Z,11Z,14Z)-eicosatetraenoate + AH2 + O2 = (11R)-hydroxy-(5Z,8Z,12E,14Z)-eicosatetraenoate + A + H2O [RHEA:50852]
Other members. Genes: ENSSBOG00000022314.1 (A0A2K6SUG2)
